Organism: Phocaeicola vulgatus ATCC 8482. Proteins placed by automatic annotation (unreviewed entries).

Sub-pathway: IMP from 5-formamido-1-(5-phospho-D-ribosyl)imidazole-4-carboxamide
Step 1 of 1: IMP cyclohydrolase (EC 3.5.4.10); phosphoribosylaminoimidazolecarboxamide formyltransferase (EC 2.1.2.3). Genes: purH (BVU_1821, A6L1D3)
  IMP + H2O = 5-formamido-1-(5-phospho-D-ribosyl)imidazole-4-carboxamide [RHEA:18445]
  (6R)-10-formyltetrahydrofolate + 5-amino-1-(5-phospho-beta-D-ribosyl)imidazole-4-carboxamide = 5-formamido-1-(5-phospho-D-ribosyl)imidazole-4-carboxamide + (6S)-5,6,7,8-tetrahydrofolate [RHEA:22192]

Sub-pathway: N(1)-(5-phospho-D-ribosyl)glycinamide from 5-phospho-alpha-D-ribose 1-diphosphate
Step 1 of 2: amidophosphoribosyltransferase (EC 2.4.2.14). Genes: BVU_3830 (A6L6X7)
  5-phospho-beta-D-ribosylamine + L-glutamate + diphosphate = 5-phospho-alpha-D-ribose 1-diphosphate + L-glutamine + H2O [RHEA:14905]
Step 2 of 2: phosphoribosylamine--glycine ligase (EC 6.3.4.13). Genes: purD (BVU_1095, A6KZC2)
  5-phospho-beta-D-ribosylamine + glycine + ATP = N(1)-(5-phospho-beta-D-ribosyl)glycinamide + ADP + phosphate + H(+) [RHEA:17453]

Sub-pathway: N(2)-formyl-N(1)-(5-phospho-D-ribosyl)glycinamide from N(1)-(5-phospho-D-ribosyl)glycinamide (10-formyl THF route)
Step 1 of 1: phosphoribosylglycinamide formyltransferase 1 (EC 2.1.2.2). Genes: purN (BVU_1052, A6KZ79)
  N(1)-(5-phospho-beta-D-ribosyl)glycinamide + (6R)-10-formyltetrahydrofolate = N(2)-formyl-N(1)-(5-phospho-beta-D-ribosyl)glycinamide + (6S)-5,6,7,8-tetrahydrofolate + H(+) [RHEA:15053]

Sub-pathway: 5-amino-1-(5-phospho-D-ribosyl)imidazole from N(2)-formyl-N(1)-(5-phospho-D-ribosyl)glycinamide
Step 1 of 2: phosphoribosylformylglycinamidine synthase (EC 6.3.5.3). Genes: purL (BVU_0078, A6KWJ4)
  N(2)-formyl-N(1)-(5-phospho-beta-D-ribosyl)glycinamide + L-glutamine + ATP + H2O = 2-formamido-N(1)-(5-O-phospho-beta-D-ribosyl)acetamidine + L-glutamate + ADP + phosphate + H(+) [RHEA:17129]
Step 2 of 2: phosphoribosylformylglycinamidine cyclo-ligase (EC 6.3.3.1). Genes: BVU_0092 (A6KWK8)
  2-formamido-N(1)-(5-O-phospho-beta-D-ribosyl)acetamidine + ATP = 5-amino-1-(5-phospho-beta-D-ribosyl)imidazole + ADP + phosphate + H(+) [RHEA:23032]

Sub-pathway: 5-amino-1-(5-phospho-D-ribosyl)imidazole-4-carboxylate from 5-amino-1-(5-phospho-D-ribosyl)imidazole (N5-CAIR route)
Step 2 of 2: 5-(carboxyamino)imidazole ribonucleotide mutase (EC 5.4.99.18). Genes: purE (BVU_1416, A6L090)
  5-carboxyamino-1-(5-phospho-D-ribosyl)imidazole + H(+) = 5-amino-1-(5-phospho-D-ribosyl)imidazole-4-carboxylate [RHEA:13193]

Sub-pathway: 5-amino-1-(5-phospho-D-ribosyl)imidazole-4-carboxamide from 5-amino-1-(5-phospho-D-ribosyl)imidazole-4-carboxylate
Step 1 of 2: phosphoribosylaminoimidazolesuccinocarboxamide synthase (EC 6.3.2.6). Genes: purC (BVU_2543, A6L3D6)
  5-amino-1-(5-phospho-D-ribosyl)imidazole-4-carboxylate + L-aspartate + ATP = (2S)-2-[5-amino-1-(5-phospho-beta-D-ribosyl)imidazole-4-carboxamido]succinate + ADP + phosphate + 2 H(+) [RHEA:22628]
Step 2 of 2: adenylosuccinate lyase (EC 4.3.2.2). Genes: BVU_1626 (A6L0U3)
  N(6)-(1,2-dicarboxyethyl)-AMP = fumarate + AMP [RHEA:16853]
  (2S)-2-[5-amino-1-(5-phospho-beta-D-ribosyl)imidazole-4-carboxamido]succinate = 5-amino-1-(5-phospho-beta-D-ribosyl)imidazole-4-carboxamide + fumarate [RHEA:23920]

Sub-pathway: formate from 10-formyl-5,6,7,8-tetrahydrofolate
Step 1 of 1: formyltetrahydrofolate deformylase (EC 3.5.1.10). Genes: purU (BVU_3850, A6L6Y9)
  (6R)-10-formyltetrahydrofolate + H2O = (6S)-5,6,7,8-tetrahydrofolate + formate + H(+) [RHEA:19833]

Pathway: IMP biosynthesis via de novo pathway (purine metabolism) in Phocaeicola vulgatus ATCC 8482.
